Organism: Mus musculus
Source: Rat Genome Database disease ontology annotations
Evidence codes: ISO sequence orthology

Genes annotated directly (2):
- Cd40 (CD40 antigen): ISO PMID:16463218
- Cd40lg (CD40 ligand): ISO PMID:16463218

Disease: tick-borne encephalitis
A viral infectious disease that results in inflammation located in brain, has material basis in Tick-borne encephalitis virus (Orthoflavivirus encephalitidis), which is transmitted by Ixodes ticks. The infection has symptom drowsiness, has symptom confusion, has symptom sensory disturbances, and has symptom paralysis.
Identifier: DOID:0050175
Synonyms: Central European encephalitis; European Tick Borne Encephalitis; Far Eastern Russian Encephalitis; Far Eastern TBE; Louping Ill Encephalitis; Russian Spring Summer Encephalitis
Parent terms: is a Tick-Borne Diseases; is a Flavivirus Infections; is a Arbovirus Encephalitis
